Cell cycle organisation > DNA replication > preinitiation > MCM replicative DNA helicase complex > associated component BICE1
Citrus clementina, MapMan bin assignment (PLAZA 5.0)

Identifier: 13.2.1.2.8
Parent bin: Cell cycle organisation > DNA replication > preinitiation > MCM replicative DNA helicase complex

Genes assigned to this bin (1):
- LOC18052596 (cell division cycle protein 123 homolog)
